Organism: Citrus sinensis
Source: PlantRegMap
Method: promoter scan with the factor's binding motif, no further support

Genes with the motif in their promoter (332):
orange1.1g036221m.g, orange1.1g044748m.g, orange1.1g023454m.g, orange1.1g027975m.g, orange1.1g034001m.g, orange1.1g000973m.g, orange1.1g017456m.g, orange1.1g023598m.g, orange1.1g021911m.g, orange1.1g007083m.g, orange1.1g001712m.g, orange1.1g011286m.g, orange1.1g033932m.g, orange1.1g009209m.g, orange1.1g004835m.g, orange1.1g017854m.g, orange1.1g019445m.g, orange1.1g043606m.g, orange1.1g034728m.g, orange1.1g041446m.g, orange1.1g045684m.g, orange1.1g035233m.g, orange1.1g000208m.g, orange1.1g039408m.g, orange1.1g015862m.g,
orange1.1g047318m.g, orange1.1g046662m.g, orange1.1g028442m.g, orange1.1g042181m.g, orange1.1g006806m.g, orange1.1g036536m.g, orange1.1g038591m.g, orange1.1g038572m.g, orange1.1g000310m.g, orange1.1g038324m.g, orange1.1g028291m.g, orange1.1g012960m.g, orange1.1g048093m.g, orange1.1g018845m.g, orange1.1g007976m.g, orange1.1g015998m.g, orange1.1g040585m.g, orange1.1g039331m.g, orange1.1g047967m.g, orange1.1g029463m.g, orange1.1g009118m.g, orange1.1g008178m.g, orange1.1g028739m.g, orange1.1g019368m.g, orange1.1g035110m.g,
orange1.1g033353m.g, orange1.1g045055m.g, orange1.1g028440m.g, orange1.1g027530m.g, orange1.1g025990m.g, orange1.1g033701m.g, orange1.1g003241m.g, orange1.1g039078m.g, orange1.1g038285m.g, orange1.1g037990m.g, orange1.1g011737m.g, orange1.1g012216m.g, orange1.1g048597m.g, orange1.1g019484m.g, orange1.1g020948m.g, orange1.1g042819m.g, orange1.1g014177m.g, orange1.1g041124m.g, orange1.1g040393m.g, orange1.1g009468m.g, orange1.1g008537m.g, orange1.1g013753m.g, orange1.1g018781m.g, orange1.1g032553m.g, orange1.1g017480m.g,
orange1.1g002138m.g, orange1.1g021502m.g, orange1.1g032000m.g, orange1.1g044379m.g, orange1.1g003177m.g, orange1.1g015298m.g, orange1.1g047794m.g, orange1.1g040733m.g, orange1.1g027778m.g, orange1.1g014290m.g, orange1.1g041323m.g, orange1.1g013322m.g, orange1.1g017514m.g, orange1.1g047408m.g, orange1.1g005862m.g, orange1.1g021099m.g, orange1.1g037606m.g, orange1.1g001441m.g, orange1.1g038097m.g, orange1.1g000506m.g, orange1.1g043172m.g, orange1.1g040776m.g, orange1.1g015372m.g, orange1.1g045325m.g, orange1.1g046145m.g,
orange1.1g005545m.g, orange1.1g046292m.g, orange1.1g012476m.g, orange1.1g037402m.g, orange1.1g041539m.g, orange1.1g031031m.g, orange1.1g019481m.g, orange1.1g034925m.g, orange1.1g017895m.g, orange1.1g019153m.g, orange1.1g045338m.g, orange1.1g037231m.g, orange1.1g010897m.g, orange1.1g043337m.g, orange1.1g003317m.g, orange1.1g021859m.g, orange1.1g046248m.g, orange1.1g042390m.g, orange1.1g048755m.g, orange1.1g039669m.g, orange1.1g014186m.g, orange1.1g023849m.g, orange1.1g013059m.g, orange1.1g045428m.g, orange1.1g044301m.g,
orange1.1g047916m.g, orange1.1g045590m.g, orange1.1g048199m.g, orange1.1g001751m.g, orange1.1g013027m.g, orange1.1g003620m.g, orange1.1g005999m.g, orange1.1g035814m.g, orange1.1g020880m.g, orange1.1g012747m.g, orange1.1g045650m.g, orange1.1g034744m.g, orange1.1g045797m.g, orange1.1g015053m.g, orange1.1g037435m.g, orange1.1g004662m.g, orange1.1g035910m.g, orange1.1g013118m.g, orange1.1g001215m.g, orange1.1g018976m.g, orange1.1g042918m.g, orange1.1g001256m.g, orange1.1g024293m.g, orange1.1g042869m.g, orange1.1g010783m.g,
orange1.1g019718m.g, orange1.1g048113m.g, orange1.1g034143m.g, orange1.1g034689m.g, orange1.1g042408m.g, orange1.1g046322m.g, orange1.1g048812m.g, orange1.1g032498m.g, orange1.1g014860m.g, orange1.1g013211m.g, orange1.1g024132m.g, orange1.1g029569m.g, orange1.1g048547m.g, orange1.1g000681m.g, orange1.1g039242m.g, orange1.1g035089m.g, orange1.1g047343m.g, orange1.1g042152m.g, orange1.1g036744m.g, orange1.1g041384m.g, orange1.1g036779m.g, orange1.1g000157m.g, orange1.1g046302m.g, orange1.1g018510m.g, orange1.1g019678m.g,
orange1.1g040587m.g, orange1.1g047637m.g, orange1.1g026607m.g, orange1.1g044845m.g, orange1.1g032908m.g, orange1.1g045995m.g, orange1.1g046802m.g, orange1.1g008544m.g, orange1.1g031410m.g, orange1.1g023255m.g, orange1.1g039231m.g, orange1.1g047621m.g, orange1.1g043674m.g, orange1.1g001617m.g, orange1.1g038311m.g, orange1.1g045335m.g, orange1.1g042668m.g, orange1.1g015210m.g, orange1.1g019647m.g, orange1.1g045486m.g, orange1.1g014329m.g, orange1.1g033244m.g, orange1.1g039310m.g, orange1.1g025681m.g, orange1.1g038791m.g,
orange1.1g035772m.g, orange1.1g020068m.g, orange1.1g041860m.g, orange1.1g006722m.g, orange1.1g038775m.g, orange1.1g039154m.g, orange1.1g041049m.g, orange1.1g007050m.g, orange1.1g011756m.g, orange1.1g025540m.g, orange1.1g046481m.g, orange1.1g048372m.g, orange1.1g015088m.g, orange1.1g044589m.g, orange1.1g047877m.g, orange1.1g006972m.g, orange1.1g037772m.g, orange1.1g044403m.g, orange1.1g014415m.g, orange1.1g035838m.g, orange1.1g023393m.g, orange1.1g038391m.g, orange1.1g033170m.g, orange1.1g040853m.g, orange1.1g045775m.g,
orange1.1g002346m.g, orange1.1g047564m.g, orange1.1g000179m.g, orange1.1g046361m.g, orange1.1g021329m.g, orange1.1g017823m.g, orange1.1g020687m.g, orange1.1g043552m.g, orange1.1g042905m.g, orange1.1g032038m.g, orange1.1g031305m.g, orange1.1g042379m.g, orange1.1g028172m.g, orange1.1g036543m.g, orange1.1g032971m.g, orange1.1g029655m.g, orange1.1g035887m.g, orange1.1g040208m.g, orange1.1g002249m.g, orange1.1g031402m.g, orange1.1g024445m.g, orange1.1g008077m.g, orange1.1g017346m.g, orange1.1g011819m.g, orange1.1g047872m.g,
orange1.1g047038m.g, orange1.1g048830m.g, orange1.1g032690m.g, orange1.1g035495m.g, orange1.1g042888m.g, orange1.1g003992m.g, orange1.1g042565m.g, orange1.1g038806m.g, orange1.1g043404m.g, orange1.1g028180m.g, orange1.1g029294m.g, orange1.1g009193m.g, orange1.1g034995m.g, orange1.1g004919m.g, orange1.1g047562m.g, orange1.1g035925m.g, orange1.1g029190m.g, orange1.1g036279m.g, orange1.1g045378m.g, orange1.1g009935m.g, orange1.1g038347m.g, orange1.1g028004m.g, orange1.1g040138m.g, orange1.1g038479m.g, orange1.1g019960m.g,
orange1.1g036477m.g, orange1.1g034159m.g, orange1.1g012056m.g, orange1.1g017208m.g, orange1.1g015519m.g, orange1.1g040802m.g, orange1.1g023242m.g, orange1.1g037412m.g, orange1.1g035770m.g, orange1.1g019492m.g, orange1.1g044273m.g, orange1.1g033624m.g, orange1.1g042415m.g, orange1.1g015495m.g, orange1.1g045076m.g, orange1.1g041475m.g, orange1.1g038149m.g, orange1.1g022412m.g, orange1.1g020421m.g, orange1.1g010292m.g, orange1.1g033886m.g, orange1.1g023664m.g, orange1.1g015229m.g, orange1.1g033712m.g, orange1.1g007386m.g,
orange1.1g042597m.g, orange1.1g006860m.g, orange1.1g045817m.g, orange1.1g036539m.g, orange1.1g002522m.g, orange1.1g047356m.g, orange1.1g006329m.g, orange1.1g041416m.g, orange1.1g045388m.g, orange1.1g008737m.g, orange1.1g046840m.g, orange1.1g016163m.g, orange1.1g030737m.g, orange1.1g024099m.g, orange1.1g042786m.g, orange1.1g004450m.g, orange1.1g043025m.g, orange1.1g003825m.g, orange1.1g048605m.g, orange1.1g022700m.g, orange1.1g034948m.g, orange1.1g045633m.g, orange1.1g036255m.g, orange1.1g002853m.g, orange1.1g006505m.g,
orange1.1g037195m.g, orange1.1g027652m.g, orange1.1g018868m.g, orange1.1g023769m.g, orange1.1g040972m.g, orange1.1g003759m.g, orange1.1g006178m.g

Regulon: orange1.1g042649m.g targets
